Organism: Solanum tuberosum
Source: MapMan bin assignment (Mercator4 v7, UniTato)

Factor *(NDUFAF1) (1):
Soltu.DM.11G009510

Factor *(NDUFAF2) (1):
Soltu.DM.07G026320

Factor *(NDUFAF3) (1):
Soltu.DM.01G029550

Factor *(NDUFAF4) (1):
Soltu.DM.01G022040

Factor *(NDUFAF5) (1):
Soltu.DM.10G006100

Factor *(NDUFAF6) (1):
Soltu.DM.08G000510

Factor *(NDUFAF7) (1):
Soltu.DM.02G032070

MapMan bin: Cellular respiration > oxidative phosphorylation > NADH dehydrogenase complex > assembly
Identifier: 2.4.1.5
Parent bin: Cellular respiration > oxidative phosphorylation > NADH dehydrogenase complex
Child terms with annotated genes: Cellular respiration > oxidative phosphorylation > NADH dehydrogenase complex > assembly > assembly factor *(NDUFAF1) (1); Cellular respiration > oxidative phosphorylation > NADH dehydrogenase complex > assembly > assembly factor *(NDUFAF2) (1); Cellular respiration > oxidative phosphorylation > NADH dehydrogenase complex > assembly > assembly factor *(NDUFAF3) (1); Cellular respiration > oxidative phosphorylation > NADH dehydrogenase complex > assembly > assembly factor *(NDUFAF4) (1); Cellular respiration > oxidative phosphorylation > NADH dehydrogenase complex > assembly > assembly factor *(NDUFAF5) (1); Cellular respiration > oxidative phosphorylation > NADH dehydrogenase complex > assembly > assembly factor *(NDUFAF6) (1); Cellular respiration > oxidative phosphorylation > NADH dehydrogenase complex > assembly > assembly factor *(NDUFAF7) (1)
